One subsystem of Path2Models BMID000000142062, a genome-scale metabolic model of Xanthomonas axonopodis Xac29-1: 24 reactions and 25 genes.
The model assigns no subsystems; reactions are grouped by the KEGG pathway of their KEGG reaction, so a group may be only a fragment of its pathway. Arrows are two-way because the pipeline did not curate directions.

1. 10-Formyltetrahydrofolate:L-methionyl-tRNA N-formyltransferase, EC 2.1.2.9
   (6S)-5,6,7,8-tetrahydrofolate + N-formylmethionyl-tRNA(fMet) ⇌ 10-formyltetrahydrofolate(2-) + Met-tRNA(Met)  (intracellular)
   Genes: XAC29_19310

2. L-Methionine:tRNAMet ligase (AMP-forming), EC 6.1.1.10
   H(+) + diphosphate(3-) + AMP + Met-tRNA(Met) ⇌ ATP + L-methionine zwitterion + tRNA(Met)  (intracellular)
   Genes: XAC29_06995

3. L-Cysteine:tRNA(Cys) ligase (AMP-forming), EC 6.1.1.16
   H(+) + ATP + L-cysteine zwitterion + tRNA(Cys) ⇌ diphosphate(3-) + AMP + L-cysteinyl-tRNA(Cys)  (intracellular)
   Genes: XAC29_11930

4. L-glutamate:tRNA(Glu) ligase (AMP-forming), EC 6.1.1.17, 6.1.1.24
   ATP + L-glutamate + tRNA(Glu) ⇌ diphosphate(3-) + AMP + L-glutamyl-tRNA(Glu)  (intracellular)
   Genes: XAC29_14515

5. Glu-tRNA(Gln):L-glutamine amido-ligase(ADP-forming), EC 6.3.5.7
   H2O + ATP + L-glutamine zwitterion + L-glutamyl-tRNA(Glu) ⇌ 2 H(+) + ADP + L-glutamate + Gln-tRNA(Gln) + phosphate  (intracellular)
   Genes: XAC29_01570

6. L-Glutamine:tRNA(Gln) ligase (AMP-forming), EC 6.1.1.18
   H(+) + diphosphate(3-) + AMP + Gln-tRNA(Gln) ⇌ ATP + L-glutamine zwitterion + tRNA(Gln)  (intracellular)
   Genes: XAC29_04550

7. Asp-tRNA(Asn):L-glutamine amido-ligase (ADP-forming), EC 6.3.5.6
   H2O + ATP + L-glutamine zwitterion + L-aspartyl-tRNA(Asn) ⇌ 2 H(+) + ADP + L-glutamate + Asn-tRNA(Asn) + phosphate  (intracellular)
   Genes: XAC29_01570

8. L-Asparagine:tRNA(Asn) ligase (AMP-forming), EC 6.1.1.22
   H(+) + diphosphate(3-) + AMP + Asn-tRNA(Asn) ⇌ L-asparagine zwitterion + ATP + tRNA(Asn)  (intracellular)
   Genes: XAC29_08170

9. L-Isoleucine:tRNA(Ile) ligase (AMP-forming), EC 6.1.1.5
   H(+) + diphosphate(3-) + AMP + L-isoleucyl-tRNA(Ile) ⇌ L-isoleucine zwitterion + ATP + tRNA(Ile)  (intracellular)
   Genes: XAC29_06305

10. L-Histidine:tRNA(His) ligase (AMP-forming), EC 6.1.1.21
   H(+) + diphosphate(3-) + AMP + L-histidyl-tRNA(His) ⇌ L-histidine zwitterion + ATP + tRNA(His)  (intracellular)
   Genes: XAC29_09190

11. L-Phenylalanine:tRNA(Ala) ligase (AMP-forming), EC 6.1.1.20
   H(+) + diphosphate(3-) + AMP + L-phenylalanyl-tRNA(Phe) ⇌ ATP + tRNA(Phe) + L-phenylalanine  (intracellular)
   Genes: XAC29_13180 or XAC29_13185

12. L-Arginine:tRNA(Arg) ligase (AMP-forming), EC 6.1.1.19
   2 H(+) + diphosphate(3-) + AMP + Arg-tRNA(Arg) ⇌ ATP + L-argininium(1+) + tRNA(Arg)  (intracellular)
   Genes: XAC29_19865

13. glycine:tRNA(Gly) ligase (AMP-forming), EC 6.1.1.14
   H(+) + diphosphate(3-) + AMP + glycyl-tRNA(Gly) ⇌ glycine + ATP + tRNA(Gly)  (intracellular)
   Genes: XAC29_21230 or XAC29_21235

14. L-Aspartate:tRNA(Asp) ligase (AMP-forming), EC 6.1.1.12, 6.1.1.23
   ATP + L-aspartate(1-) + tRNA(Asp) ⇌ diphosphate(3-) + AMP + L-aspartyl-tRNA(Asn)  (intracellular)
   Genes: XAC29_16050

15. L-Serine:tRNA(Ser) ligase (AMP-forming), EC 6.1.1.11
   H(+) + diphosphate(3-) + AMP + L-seryl-tRNA(Ser) ⇌ ATP + L-serine + tRNA(Ser)  (intracellular)
   Genes: XAC29_08325

16. L-serine:tRNASec ligase (AMP-forming), EC 6.1.1.11
   H(+) + ATP + L-serine + tRNA(Sec) ⇌ diphosphate(3-) + AMP + L-seryl-tRNA(Sec)  (intracellular)
   Genes: XAC29_08325

17. L-Valine:tRNAVal ligase (AMP-forming), EC 6.1.1.9
   H(+) + diphosphate(3-) + AMP + L-valyl-tRNA(Val) ⇌ L-valine zwitterion + ATP + tRNA(Val)  (intracellular)
   Genes: XAC29_18120

18. L-Alanine:tRNA(Ala) ligase (AMP-forming), EC 6.1.1.7
   H(+) + diphosphate(3-) + AMP + Ala-tRNA(Ala) ⇌ ATP + L-alanine zwitterion + tRNA(Ala)  (intracellular)
   Genes: XAC29_08775

19. L-Lysine:tRNALys ligase (AMP-forming), EC 6.1.1.6
   H(+) + ATP + L-lysinium(1+) + MNXM95609 ⇌ diphosphate(3-) + AMP + L-lysyl-tRNA(Lys)  (intracellular)
   Genes: XAC29_08220 or XAC29_09470

20. L-Leucine:tRNA(Leu) ligase (AMP-forming), EC 6.1.1.4
   H(+) + diphosphate(3-) + AMP + Leu-tRNA(Leu) ⇌ L-leucine zwitterion + ATP + tRNA(Leu)  (intracellular)
   Genes: XAC29_14185

21. L-Threonine:tRNA(Thr) ligase (AMP-forming), EC 6.1.1.3
   H(+) + diphosphate(3-) + AMP + L-threonyl-tRNA(Thr) ⇌ L-threonine zwitterion + ATP + tRNA(Thr)  (intracellular)
   Genes: XAC29_13205

22. L-Tryptophan -tRNA(Trp) ligase (AMP-forming), EC 6.1.1.2
   H(+) + diphosphate(3-) + AMP + L-tryptophyl-tRNA(Trp) ⇌ ATP + tRNA(Trp) + L-tryptophan zwitterion  (intracellular)
   Genes: XAC29_20185

23. L-Tyrosine:tRNA(Tyr) ligase (AMP-forming), EC 6.1.1.1
   H(+) + diphosphate(3-) + AMP + L-tyrosyl-tRNA(Tyr) ⇌ ATP + L-tyrosine zwitterion + tRNA(Tyr)  (intracellular)
   Genes: XAC29_19770

24. L-proline:tRNA(Pro) ligase (AMP-forming), EC 6.1.1.15
   H(+) + diphosphate(3-) + AMP + L-prolyl-tRNA(Pro) ⇌ L-proline + ATP + tRNA(Pro)  (intracellular)
   Genes: XAC29_18160

Genes: XAC29_19310, XAC29_14515, XAC29_06305, XAC29_08170, XAC29_09190, XAC29_13180, XAC29_13185, XAC29_19865, XAC29_04550, XAC29_11930, XAC29_21230, XAC29_21235, XAC29_16050, XAC29_08325, XAC29_06995, XAC29_18120, XAC29_08775, XAC29_08220, XAC29_09470, XAC29_14185, XAC29_13205, XAC29_20185, XAC29_19770, XAC29_18160, XAC29_01570

Subsystem: Aminoacyl-tRNA biosynthesis